Osmoregulated periplasmic glucan (OPG) biosynthesis in Polaromonas vacuolata

Class: Glycan metabolism. Proteins placed by automatic annotation (unreviewed entries).

Other members. Genes: mdoG (HC248_02782, A0A6H2HCD5)
